Pinene, camphor and geraniol degradation - Paraglaciecola psychrophila
KEGG pathway gps00907
Organism: Paraglaciecola psychrophila (Prokaryotes > Bacteria > other Gammaproteobacteria > Paraglaciecola)
Projected from a reference pathway through KEGG orthologs, so not all of it need apply to this organism.
Class: Metabolism > Metabolism of terpenoids and polyketides

Reactions
- 3-Hydroxy-3-(4-methylpent-3-en-1-yl)glutaryl-CoA => 7-Methyl-3-oxo-6-octenoyl-CoA. 3-Hydroxy-3-(4-methylpent-3-en-1-yl)glutaryl-CoA <=> 7-Methyl-3-oxo-6-octenoyl-CoA + Acetate (R08090, EC 4.1.3.4). Catalysed by hydroxymethylglutaryl-CoA lyase: hmgL1 (C427_4031).
- 7-Methyl-3-oxo-6-octenoyl-CoA => 5-Methylhex-4-enoyl-CoA. 7-Methyl-3-oxo-6-octenoyl-CoA + CoA <=> 5-Methylhex-4-enoyl-CoA + Acetyl-CoA (R08091, EC 2.3.1.16). Catalysed by acetyl-CoA acyltransferase: C427_1828, fadI (C427_1898), C427_5359.
- (2E)-5-Methylhexa-2,4-dienoyl-CoA => 3-Hydroxy-5-methylhex-4-enoyl-CoA. (2E)-5-Methylhexa-2,4-dienoyl-CoA + H2O <=> 3-Hydroxy-5-methylhex-4-enoyl-CoA (R08093, EC 4.2.1.17). Catalysed by 3-hydroxyacyl-CoA dehydrogenase / enoyl-CoA hydratase / 3-hydroxybutyryl-CoA epimerase: fadJ (C427_1899); 3-hydroxyacyl-CoA dehydrogenase / enoyl-CoA hydratase / 3-hydroxybutyryl-CoA epimerase / enoyl-CoA isomerase: fadB (C427_5358).
- 3-Hydroxy-5-methylhex-4-enoyl-CoA => 5-Methyl-3-oxo-4-hexenoyl-CoA. 3-Hydroxy-5-methylhex-4-enoyl-CoA + NAD+ <=> 5-Methyl-3-oxo-4-hexenoyl-CoA + NADH + H+ (R08094, EC 1.1.1.35). Catalysed by 3-hydroxyacyl-CoA dehydrogenase / enoyl-CoA hydratase / 3-hydroxybutyryl-CoA epimerase: fadJ; 3-hydroxyacyl-CoA dehydrogenase / enoyl-CoA hydratase / 3-hydroxybutyryl-CoA epimerase / enoyl-CoA isomerase: fadB.
- 5-Methyl-3-oxo-4-hexenoyl-CoA => 3-Methylcrotonyl-CoA. 5-Methyl-3-oxo-4-hexenoyl-CoA + CoA <=> 3-Methylcrotonyl-CoA + Acetyl-CoA (R08095, EC 2.3.1.16). Catalysed by acetyl-CoA acyltransferase: C427_1828, fadI, C427_5359.
- cis-2-Methyl-5-isopropylhexa-2,5-dienoyl-CoA => 3-Hydroxy-2,6-dimethyl-5-methylene-heptanoyl-CoA. cis-2-Methyl-5-isopropylhexa-2,5-dienoyl-CoA + H2O <=> 3-Hydroxy-2,6-dimethyl-5-methylene-heptanoyl-CoA (R06411, EC 4.2.1.17). Catalysed by 3-hydroxyacyl-CoA dehydrogenase / enoyl-CoA hydratase / 3-hydroxybutyryl-CoA epimerase: fadJ; 3-hydroxyacyl-CoA dehydrogenase / enoyl-CoA hydratase / 3-hydroxybutyryl-CoA epimerase / enoyl-CoA isomerase: fadB.
- trans-2-Methyl-5-isopropylhexa-2,5-dienoyl-CoA => 3-Hydroxy-2,6-dimethyl-5-methylene-heptanoyl-CoA. trans-2-Methyl-5-isopropylhexa-2,5-dienoyl-CoA + H2O <=> 3-Hydroxy-2,6-dimethyl-5-methylene-heptanoyl-CoA (R06412, EC 4.2.1.17). Catalysed by 3-hydroxyacyl-CoA dehydrogenase / enoyl-CoA hydratase / 3-hydroxybutyryl-CoA epimerase: fadJ; 3-hydroxyacyl-CoA dehydrogenase / enoyl-CoA hydratase / 3-hydroxybutyryl-CoA epimerase / enoyl-CoA isomerase: fadB.
